Lipoprotein biosynthesis (signal peptide cleavage) in Methyloceanibacter caenitepidi

Class: Protein modification. Proteins placed by automatic annotation (unreviewed entries).

Other members. Genes: lspA (GL4_0957, A0A0A8K1N6)
